A KEGG organism pathway
Organism: Parasphaerochaeta coccoides (Prokaryotes > Bacteria > Spirochaetota > Parasphaerochaeta)
The steps and any description are KEGG's general ones. This genome's genes are matched to them by orthology.

Reactions:
* Adenylyl-[sulfur-carrier protein] => Thiocarboxy-[sulfur-carrier protein]. [Enzyme]-S-sulfanylcysteine + Adenylyl-[sulfur-carrier protein] + Reduced acceptor <=> AMP + Thiocarboxy-[sulfur-carrier protein] + [Enzyme]-cysteine + Acceptor (R07461, EC 2.8.1.4). Catalysed by tRNA uracil 4-sulfurtransferase: Spico_0524.
* Thiamin monophosphate => Thiamine. Thiamin monophosphate + H2O <=> Thiamine + Orthophosphate (R02135, EC 3.1.3.1, 3.1.3.100). Catalysed by alkaline phosphatase: Spico_0158; ribosome biogenesis GTPase / thiamine phosphate phosphatase: Spico_0454.
* Thiamine => Thiamin diphosphate. ATP + Thiamine <=> AMP + Thiamin diphosphate (R00619, EC 2.7.6.2). Catalysed by thiamine pyrophosphokinase: Spico_0548.
* Thiamin diphosphate => Thiamin monophosphate. Thiamin diphosphate + H2O <=> Thiamin monophosphate + Orthophosphate (R00615, EC 3.6.1.-). Catalysed by ribosome biogenesis GTPase / thiamine phosphate phosphatase: Spico_0454.
* Thiamin diphosphate => Thiamin triphosphate. Thiamin diphosphate + ADP <=> Thiamin triphosphate + AMP (R11319, EC 2.7.4.3). Catalysed by adenylate kinase: Spico_0727.
* [Enzyme]-cysteine + L-Cysteine => [Enzyme]-S-sulfanylcysteine. [Enzyme]-cysteine + L-Cysteine <=> [Enzyme]-S-sulfanylcysteine + L-Alanine (R07460, EC 2.8.1.7). Catalysed by cysteine desulfurase: Spico_0525.

The pathway described above: Thiamine metabolism - Parasphaerochaeta coccoides
KEGG pathway scc00730
Class: Metabolism > Metabolism of cofactors and vitamins
